Glycine biosynthesis in Saccharomonospora glauca K62

Class: Amino-acid biosynthesis. Proteins placed by automatic annotation (unreviewed entries).

Sub-pathway: glycine from L-serine
Step 1 of 1: glycine hydroxymethyltransferase (EC 2.1.2.1). Genes: glyA (SacglDRAFT_01454, I1D0A3)
  (6R)-5,10-methylene-5,6,7,8-tetrahydrofolate + glycine + H2O = (6S)-5,6,7,8-tetrahydrofolate + L-serine [RHEA:15481]
